Pathway: Viral life cycle - HIV-1 - Streptomyces vinaceus
KEGG pathway svn03250
Organism: Streptomyces vinaceus (Prokaryotes > Bacteria > Actinomycetota > Streptomyces)
The steps and any description are KEGG's general ones. This genome's genes are matched to them by orthology.
Class: Genetic Information Processing > Information processing in viruses

## Genes
- CP980_00565: peptidylprolyl isomerase
- CP980_16850: peptidylprolyl isomerase [K03767; EC 5.2.1.8]
